A KEGG organism pathway
Organism: Candidatus Pantoea carbekii US (Prokaryotes > Bacteria > Enterobacteria > Pantoea)
Projected from a reference pathway through KEGG orthologs, so not all of it need apply to this organism.

Reactions
- D-Fructose 6-phosphate => D-Fructose 1,6-bisphosphate. ATP + D-Fructose 6-phosphate <=> ADP + D-Fructose 1,6-bisphosphate (R00756, EC 2.7.1.11). Catalysed by 6-phosphofructokinase 1: BMSBPS_0567.
- D-Fructose 1,6-bisphosphate <=> D-Glyceraldehyde 3-phosphate. D-Fructose 1,6-bisphosphate <=> Glycerone phosphate + D-Glyceraldehyde 3-phosphate (R01068, EC 4.1.2.13). Catalysed by fructose-bisphosphate aldolase, class II: BMSBPS_0600.
- D-Glyceraldehyde 3-phosphate <=> Glycerone phosphate (R01015, EC 5.3.1.1). Catalysed by triosephosphate isomerase (TIM): BMSBPS_0568.
- D-Fructose 1-phosphate <=> Glycerone phosphate + D-Glyceraldehyde (R02568, EC 4.1.2.13). Catalysed by fructose-bisphosphate aldolase, class II: BMSBPS_0600.

The pathway described above: Fructose and mannose metabolism - Candidatus Pantoea carbekii US
KEGG pathway pck00051
Class: Metabolism > Carbohydrate metabolism
